Secondary transporters in Lactobacillus tucceti DSM 20183
Subsystem of EMBL GEMs Lactobacillus tucceti DSM 20183, a genome-scale metabolic model of Lactobacillus tucceti DSM 20183. It holds 3 reactions and 2 genes.
The model file names no subsystems; reactions are grouped by the subsystem or pathway that their identifiers have in BiGG, VMH, KEGG or MetaCyc, so a group may be only a fragment of its pathway.

- H+ [extracellular space] + Chorismate [extracellular space] ⇌ Chorismate [cytosol] + H+ [cytosol]. Chorismate transport inout via proton symport, no gene assigned.
- 2-Dehydro-3-deoxy-D-gluconate [extracellular space] + H+ [extracellular space] ⇌ 2-Dehydro-3-deoxy-D-gluconate [cytosol] + H+ [cytosol]. 2-dehydro-3-deoxy-D-gluconate transport via proton symport, reversible, encoded by WP_057766272.1.
- H+ [extracellular space] + D-Sorbitol [extracellular space] → H+ [cytosol] + D-Sorbitol [cytosol]. D sorbitol transport in via proton symport, encoded by WP_057766712.1.

Genes: WP_057766272.1, WP_057766712.1